RNA polymerase in bacterium AB1

Genome GCA_001729625.1 (Other_Bacteria); 4 of 16 orthologous groups present.

- RpoA, DNA-directed RNA polymerase, alpha subunit/40 kD subunit (COG0202): AB837_00142 (AOP70231.1, 312 aa)
- RpoB, DNA-directed RNA polymerase, beta subunit/140 kD subunit (COG0085): AB837_00181 (AOP70270.1, 1332 aa)
- RpoC, DNA-directed RNA polymerase, beta' subunit/160 kD subunit (COG0086): AB837_00180 (AOP70269.1, 1359 aa)
- RpoD, DNA-directed RNA polymerase, sigma subunit (sigma70/sigma32) (COG0568): AB837_00369 (AOP70443.1, 425 aa)
Not found in this genome: RpoE (COG1595), RpoE (COG3343), RpoEps (COG5503), RpoF (COG1460), RpoN (COG1508), RpoZ (COG1758), FliA (COG1191), RPB5 (COG2012), RPB7 (COG1095), RPB9 (COG1594), RPB11 (COG1761), RPC10 (COG1996)
